Pathway: Sulfur metabolism - Methanosarcina vacuolata
KEGG pathway mvc00920
Organism: Methanosarcina vacuolata (Prokaryotes > Archaea > Methanobacteriota > Methanosarcina)
Projected from a reference pathway through KEGG orthologs, so not all of it need apply to this organism.
Class: Metabolism > Energy metabolism

Cysteine biosynthesis, serine => cysteine (module M00021, complete in this genome):
1) L-Serine => O-Acetyl-L-serine. L-Serine + Acetyl-CoA <=> O-Acetyl-L-serine + CoA (R00586, EC 2.3.1.30). Catalysed by serine O-acetyltransferase: MSVAZ_1399, MSVAZ_0164, MSVAZ_1069, MSVAZ_0846.
2) O-Acetyl-L-serine + Hydrogen sulfide => L-Cysteine. O-Acetyl-L-serine + Hydrogen sulfide <=> L-Cysteine + Acetate (R00897, EC 2.5.1.47). Catalysed by cysteine synthase: MSVAZ_1398, MSVAZ_1068.

Further reactions:
  3'-Phosphoadenylyl sulfate => Sulfite. Thioredoxin + 3'-Phosphoadenylyl sulfate <=> Thioredoxin disulfide + Sulfite + Adenosine 3',5'-bisphosphate (R02021, EC 1.8.4.8). Catalysed by phosphoadenosine phosphosulfate reductase: MSVAZ_2897, MSVAZ_1264.
  Sulfite <=> Hydrogen sulfide. Hydrogen sulfide + 3 NADP+ + 3 H2O <=> Sulfite + 3 NADPH + 3 H+ (R00858, EC 1.8.1.2). Catalysed by anaerobic sulfite reductase subunit C: MSVAZ_0799.
  Sulfite <=> Hydrogen sulfide. Sulfite + 3 NADH + 3 H+ <=> Hydrogen sulfide + 3 NAD+ + 3 H2O (R10146). Catalysed by anaerobic sulfite reductase subunit C: MSVAZ_0799.
  Methanethiol => 2-(Methylthio)ethanesulfonate. Methanethiol + Coenzyme M <=> 2-(Methylthio)ethanesulfonate + Hydrogen sulfide (R09997, EC 2.1.1.251). Catalysed by methylthiol:coenzyme M methyltransferase: MSVAZ_1681; methylated-thiol--corrinoid protein: MSVAZ_1680.
  Methanethiol => Dimethyl sulfide. S-Adenosyl-L-methionine + Methanethiol <=> S-Adenosyl-L-homocysteine + Dimethyl sulfide (R11546, EC 2.1.1.334). Catalysed by methanethiol S-methyltransferase: MSVAZ_2723.
  L-Homoserine => O-Succinyl-L-homoserine. Succinyl-CoA + L-Homoserine <=> CoA + O-Succinyl-L-homoserine (R01777, EC 2.3.1.46). Catalysed by homoserine O-acetyltransferase/O-succinyltransferase: MSVAZ_1391.

Other genes on the map:
  MSVAZ_3464: ABC-type nitrate/sulfonate/bicarbonate transport systems, periplasmic component [K15553]
  MSVAZ_3463: ABC-type nitrate/sulfonate/bicarbonate transport system, permease component [K15554]
  MSVAZ_3462: ABC-type nitrate/sulfonate/bicarbonate transport system, ATPase component [K15555; EC 7.6.2.14]

Modules complete in this genome:
  Cysteine biosynthesis, serine => cysteine (M00021)
